Organism: Rhipicephalus pulchellus. Proteins placed by automatic annotation (unreviewed entries).

Other members. Genes: L7M4J6

Pathway: protein lipoylation via exogenous pathway (protein modification) in Rhipicephalus pulchellus.
